Organism: Rhodococcus (subgen. Prescottella) agglutinans. Proteins placed by automatic annotation (unreviewed entries).

Sub-pathway: L-valine from pyruvate
Step 1 of 4: acetolactate synthase (EC 2.2.1.6). Genes: EGT67_15600 (A0A3S3AEP0), EGT67_01910 (A0A3S3BX22), EGT67_21695 (A0A3S3CWU6), ilvN (EGT67_01905, A0A3S3ED52), EGT67_16015 (A0A438BCI5)
  2 pyruvate + H(+) = (2S)-2-acetolactate + CO2 [RHEA:25249]
Step 2 of 4: ketol-acid reductoisomerase (NADP(+)) (EC 1.1.1.86); ketol-acid reductoisomerase [NAD(P)(+)] (EC 1.1.1.383). Genes: ilvC (EGT67_01900, A0A3S3ARJ1)
  (2R)-2,3-dihydroxy-3-methylbutanoate + NADP(+) = (2S)-2-acetolactate + NADPH + H(+) [RHEA:22068]
  (2R,3R)-2,3-dihydroxy-3-methylpentanoate + NADP(+) = (S)-2-ethyl-2-hydroxy-3-oxobutanoate + NADPH + H(+) [RHEA:13493]
Step 3 of 4: dihydroxy-acid dehydratase (EC 4.2.1.9). Genes: ilvD (EGT67_24155, A0A3S3ACK2), ilvD (EGT67_01920, A0A438BJS2)
  (2R,3R)-2,3-dihydroxy-3-methylpentanoate = (S)-3-methyl-2-oxopentanoate + H2O [RHEA:27694]
  (2R)-2,3-dihydroxy-3-methylbutanoate = 3-methyl-2-oxobutanoate + H2O [RHEA:24809]
Step 4 of 4: branched-chain-amino-acid transaminase (EC 2.6.1.42). Genes: EGT67_00050 (A0A3S3AXK1)
  L-valine + 2-oxoglutarate = 3-methyl-2-oxobutanoate + L-glutamate [RHEA:24813]
  L-isoleucine + 2-oxoglutarate = (S)-3-methyl-2-oxopentanoate + L-glutamate [RHEA:24801]
  L-leucine + 2-oxoglutarate = 4-methyl-2-oxopentanoate + L-glutamate [RHEA:18321]

Pathway: L-valine biosynthesis (amino-acid biosynthesis) in Rhodococcus (subgen. Prescottella) agglutinans.
